Vitamin B6 metabolism in unclassified Clostridiales 5 (metagenomic species pangenome msp_1302)
Subsystem of Gut microbiome atlas model msp_1302, a genome-scale metabolic model of unclassified Clostridiales 5 (metagenomic species pangenome msp_1302). It holds 5 reactions.
The model file names no subsystems; reactions are grouped by the subsystem or pathway that their identifiers have in BiGG, VMH, KEGG or MetaCyc, so a group may be only a fragment of its pathway.

- ATP + Pyridoxal -> ADP + Pyridoxal phosphate in the cytosol. ATP:pyridoxal 5'-phosphotransferase (EC 2.7.1.35), no gene assigned.
- ATP + Pyridoxol -> ADP + Pyridoxine phosphate in the cytosol. ATP:pyridoxal 5'-phosphotransferase (EC 2.7.1.35), no gene assigned.
- ATP + PM -> ADP + Pyridoxamine phosphate in the cytosol. ATP:pyridoxal 5'-phosphotransferase (EC 2.7.1.35), no gene assigned.
- 2-Oxoglutarate + 4-(Phosphonooxy)-threonine <-> L-Glutamate + 2-Oxo-3-hydroxy-4-phosphobutanoate in the cytosol. O-Phospho-4-hydroxy-L-threonine:2-oxoglutarate aminotransferase (EC 2.6.1.52), no gene assigned.
- H2O + 4-(Phosphonooxy)-threonine -> Phosphate + H+ + 4-Hydroxy-L-threonine in the cytosol. O-Phospho-4-hydroxy-L-threonine phospho-lyase (adding water) (EC 4.2.3.1), no gene assigned.